Gut microbiome atlas model msp_0788: Amino sugar and nucleotide sugar metabolism
Organism: unclassified Rhodospirillaceae (metagenomic species pangenome msp_0788)
13 reactions.
The model file names no subsystems; reactions are grouped by the subsystem or pathway that their identifiers have in BiGG, VMH, KEGG or MetaCyc, so a group may be only a fragment of its pathway.

reaction | equation | compartment | EC | gene rule | PMID
rxn00016: Hexosaminidase | H2O + Chitobiose -> 2 N-Acetyl-D-glucosamine | cytosol | 3.2.1.52 | - | -
rxn01316: N-Acetylneuraminate pyruvate-lyase (pyruvate-phosphorylating) | H2O + Phosphoenolpyruvate + N-Acetyl-D-mannosamine -> Phosphate + H+ + Neu5Ac | cytosol | 2.5.1.56, 4.1.3.19 | - | -
rxn01484: N-Acetyl-D-glucosamine-6-phosphate amidohydrolase | H2O + N-Acetyl-D-glucosamine 6-phosphate -> Acetate + D-Glucosamine phosphate | cytosol | 3.5.1.25 | - | -
rxn00552: D-Glucosamine-6-phosphate ketol-isomerase(deaminating) | H2O + D-Glucosamine phosphate <-> NH3 + D-fructose-6-phosphate | cytosol | 3.5.99.6 | - | -
rxn01485: D-Glucosamine 1-phosphate 1,6-phosphomutase | D-Glucosamine1-phosphate <-> D-Glucosamine phosphate | cytosol | 5.4.2.10, 5.4.2.2 | - | -
rxn01506: N-Acetyl-D-glucosamine 6-phosphate 2-epimerase | N-Acetyl-D-glucosamine 6-phosphate <-> N-Acetylmannosamine 6-phosphate | cytosol | 5.1.3.9 | - | -
rxn03064: N-Acetylneuraminate 9-phosphate pyruvate-lyase | H2O + Phosphoenolpyruvate + N-Acetylmannosamine 6-phosphate -> Phosphate + H+ + N-Acetylneuraminate 9-phosphate | cytosol | 2.5.1.56, 2.5.1.57 | - | -
rxn03638: Acetyl-CoA:D-glucosamine-1-phosphate N-acetyltransferase | Acetyl-CoA + D-Glucosamine1-phosphate -> CoA + H+ + N-Acetyl-D-glucosamine1-phosphate | cytosol | 2.3.1.157, 2.3.1.4 | - | -
rxn00293: UTP:N-acetyl-alpha-D-glucosamine-1-phosphate uridylyltransferase | UTP + N-Acetyl-D-glucosamine1-phosphate <-> PPi + UDP-N-acetylglucosamine | cytosol | 2.7.7.23 | - | -
rxn00461: Phosphoenolpyruvate:UDP-N-acetyl-D-glucosamine | UDP-N-acetylglucosamine + Phosphoenolpyruvate <-> Phosphate + H+ + UDP-N-acetylglucosamine enolpyruvate | cytosol | 2.5.1.7 | - | -
rxn02284: UDP-N-acetylmuramate:NADP+ oxidoreductase | NADH + H+ + UDP-N-acetylglucosamine enolpyruvate -> NAD + UDP-MurNAc | cytosol | 1.1.1.158 | - | -
rxn02285: UDP-N-acetylmuramate:NADP+ oxidoreductase | NADPH + H+ + UDP-N-acetylglucosamine enolpyruvate -> NADP + UDP-MurNAc | cytosol | 1.1.1.158 | - | -
rxn07474 | 2-Oxoglutarate + UDP-L-Ara4N -> L-Glutamate + UDP-L-Ara4O | cytosol | 2.6.1.- | - | -